Glycogen biosynthesis in Herbaspirillum seropedicae SmR1

Class: Glycan biosynthesis. Proteins placed by automatic annotation (unreviewed entries).

Member: starch synthase (EC 2.4.1.21). Genes: glgA (Hsero_2504, D8IWI3)
  [(1->4)-alpha-D-glucosyl](n) + ADP-alpha-D-glucose = [(1->4)-alpha-D-glucosyl](n+1) + ADP + H(+) [RHEA:18189]
Other members. Genes: glgB (Hsero_2327, D8IV87), glgB (Hsero_2503, D8IWI2)
